Purine and Pyrimidine Biosynthesis in Actinomadura macra NBRC 14102
Subsystem of EMBL GEMs Actinomadura macra NBRC 14102, a genome-scale metabolic model of Actinomadura macra NBRC 14102. It holds 21 reactions and 28 genes.
The model file names no subsystems; reactions are grouped by the subsystem or pathway that their identifiers have in BiGG, VMH, KEGG or MetaCyc, so a group may be only a fragment of its pathway.

1. Adenylosuccinate synthase, EC 6.3.4.4
   L-Aspartate + GTP + IMP → N6-(1,2-Dicarboxyethyl)-AMP + GDP + 2 H+ + Phosphate  (cytosol)
   Genes: WP_067451269.1 or WP_067469275.1

2. Adenylsuccinate lyase, EC 4.3.2.2
   N6-(1,2-Dicarboxyethyl)-AMP ⇌ AMP + Fumarate  (cytosol)
   Genes: WP_067451244.1

3. Adenylosuccinate lyase, EC 4.3.2.2
   (S)-2-[5-Amino-1-(5-phospho-D-ribosyl)imidazole-4-carboxamido]succinate ⇌ 5-Amino-1-(5-Phospho-D-ribosyl)imidazole-4-carboxamide + Fumarate  (cytosol)
   Genes: WP_067451244.1

4. Phosphoribosylaminoimidazolecarboxamide formyltransferase, EC 2.1.2.3
   10-Formyltetrahydrofolate + 5-Amino-1-(5-Phospho-D-ribosyl)imidazole-4-carboxamide ⇌ 5-Formamido-1-(5-phospho-D-ribosyl)imidazole-4-carboxamide + 5,6,7,8-Tetrahydrofolate  (cytosol)
   Genes: WP_067454352.1

5. IMP cyclohydrolase, EC 3.5.4.10
   H2O + IMP ⇌ 5-Formamido-1-(5-phospho-D-ribosyl)imidazole-4-carboxamide  (cytosol)
   Genes: WP_067454352.1

6. Phosphoribosylglycinamide formyltransferase, EC 2.1.2.2
   10-Formyltetrahydrofolate + N1-(5-Phospho-D-ribosyl)glycinamide ⇌ N2-Formyl-N1-(5-phospho-D-ribosyl)glycinamide + H+ + 5,6,7,8-Tetrahydrofolate  (cytosol)
   Genes: WP_084264888.1

7. Phosphoribosylformylglycinamidine synthase, EC 6.3.5.3
   ATP + N2-Formyl-N1-(5-phospho-D-ribosyl)glycinamide + L-Glutamine + H2O → ADP + 2-(Formamido)-N1-(5-phospho-D-ribosyl)acetamidine + L-Glutamate + H+ + Phosphate  (cytosol)
   Genes: WP_067451719.1 and WP_067452217.1

8. Phosphoribosylaminoimidazole synthase, EC 6.3.3.1
   ATP + 2-(Formamido)-N1-(5-phospho-D-ribosyl)acetamidine → ADP + 5-amino-1-(5-phospho-D-ribosyl)imidazole + 2 H+ + Phosphate  (cytosol)
   Genes: WP_067451735.1

9. Aspartate carbamoyltransferase, EC 2.1.3.2
   L-Aspartate + Carbamoyl phosphate → N-Carbamoyl-L-aspartate + H+ + Phosphate  (cytosol)
   Genes: WP_067463078.1

10. Dihydroorotase, EC 3.5.2.3
   (S)-Dihydroorotate + H2O ⇌ N-Carbamoyl-L-aspartate + H+  (cytosol)
   Genes: WP_067449975.1 or WP_067463075.1

11. CTP synthase (glutamine), EC 6.3.4.2
   ATP + L-Glutamine + H2O + UTP → ADP + CTP + L-Glutamate + 2 H+ + Phosphate  (cytosol)
   Genes: WP_067461035.1 or WP_067462613.1

12. Dihydoorotic acid dehydrogenase (quinone8)
   (S)-Dihydroorotate + Ubiquinone-8 → Orotate + Ubiquinol-8  (cytosol)
   Genes: WP_067451759.1

13. Orotate phosphoribosyltransferase, EC 2.4.2.10
   Orotidine 5'-phosphate + Diphosphate ⇌ Orotate + 5-Phospho-alpha-D-ribose 1-diphosphate  (cytosol)
   Genes: WP_067451296.1

14. Glutamine phosphoribosyldiphosphate amidotransferase, EC 2.4.2.14
   L-Glutamine + H2O + 5-Phospho-alpha-D-ribose 1-diphosphate → L-Glutamate + Diphosphate + 5-Phospho-beta-D-ribosylamine  (cytosol)
   Genes: WP_084265623.1

15. Phosphoribosylglycinamide synthase, EC 6.3.4.13
   ATP + Glycine + 5-Phospho-beta-D-ribosylamine ⇌ ADP + N1-(5-Phospho-D-ribosyl)glycinamide + H+ + Phosphate  (cytosol)
   Genes: WP_067451247.1

16. Dihydroorotic acid (menaquinone-8)
   (S)-Dihydroorotate + Menaquinone 8 → Menaquinol 8 + Orotate  (cytosol)
   Genes: WP_067451759.1 or (WP_067463062.1 and WP_067463065.1)

17. IMP dehydrogenase, EC 1.1.1.205
   H2O + IMP + Nicotinamide adenine dinucleotide → H+ + Nicotinamide adenine dinucleotide - reduced + Xanthosine 5'-phosphate  (cytosol)
   Genes: WP_067453303.1 or WP_067454506.1 or WP_084264740.1 or (WP_067454506.1 and WP_067454509.1 and WP_067469001.1)

18. GMP synthase, EC 6.3.5.2
   ATP + Ammonium + Xanthosine 5'-phosphate → AMP + GMP + 2 H+ + Diphosphate  (cytosol)
   Genes: WP_067461130.1

19. GMP synthase, EC 6.3.5.2
   ATP + L-Glutamine + H2O + Xanthosine 5'-phosphate → AMP + L-Glutamate + GMP + 2 H+ + Diphosphate  (cytosol)
   Genes: WP_067454789.1 or WP_067461130.1

20. Orotidine-5'-phosphate decarboxylase, EC 4.1.1.23
   H+ + Orotidine 5'-phosphate → CO2 + UMP  (cytosol)
   Genes: WP_067463059.1

21. Phosphoribosylaminoimidazolesuccinocarboxamide synthase, EC 6.3.2.6
   5-amino-1-(5-phospho-D-ribosyl)imidazole-4-carboxylate + L-Aspartate + ATP → (S)-2-[5-Amino-1-(5-phospho-D-ribosyl)imidazole-4-carboxamido]succinate + ADP + H+ + Phosphate  (cytosol)
   Genes: WP_067451237.1